One subsystem of Poxalicum (Penicillium-GEMs), a genome-scale metabolic model of Penicillium oxalicum: 3 reactions and 3 genes.
The model file names no subsystems; reactions are grouped by the subsystem or pathway that their identifiers have in BiGG, VMH, KEGG or MetaCyc, so a group may be only a fragment of its pathway.

1. no name ENZRXN-23145
   an [L-cysteine desulfurase] + L-cysteine (CYS_CCO-CYTOSOL) → L-alanine (L-ALPHA-ALANINE_CCO-CYTOSOL) + an S-sulfanyl-[L-cysteine desulfurase]
   Genes: 2064

2. no name ENZRXN-21616
   a [chaperone-ATP]-[co-chaperone]-[scaffold protein-(2Fe-2S)] complex + an apo-iron-sulfur protein → a [chaperone-ADP]-[disordered-form scaffold protein] complex + an [Fe-S cluster biosynthesis co-chaperone] + an [2Fe-2S] cluster protein + phosphate (Pi_CCO-CYTOSOL)
   Genes: 2367 or 3745

3. no name ENZRXN-21617
   a [chaperone-ADP]-[disordered-form scaffold protein] complex + ATP (ATP_CCO-CYTOSOL) → a [disordered-form [Fe-S] cluster scaffold protein] + ADP (ADP_CCO-CYTOSOL) + an [Fe-S cluster biosynthesis chaperone]-ATP
   Genes: 3745

Subsystem: [2Fe-2S] iron-sulfur cluster biosynthesis